Acarbose and validamycin biosynthesis - Planktothrix rubescens
KEGG pathway prun00525
Organism: Planktothrix rubescens (Prokaryotes > Bacteria > Cyanobacteriota > Planktothrix)
Derived from the reference map by orthology, which does not show that the pathway is active here.
Class: Metabolism > Biosynthesis of other secondary metabolites

## Reactions
- D-Glucose 1-phosphate => dTDP-glucose. dTTP + D-Glucose 1-phosphate <=> Diphosphate + dTDP-glucose (R02328, EC 2.7.7.24). Catalysed by glucose-1-phosphate thymidylyltransferase: oleS (PCC7821_00934).
- dTDP-glucose => dTDP-4-oxo-6-deoxy-D-glucose. dTDP-glucose <=> dTDP-4-oxo-6-deoxy-D-glucose + H2O (R06513, EC 4.2.1.46). Catalysed by dTDP-glucose 4,6-dehydratase: rfbB (PCC7821_03800).

## Compounds on the reference map, across all species
D-Glucose 1-phosphate; dTDP-glucose; dTDP-4-amino-4,6-dideoxy-D-glucose; Acarbose; dTDP-4-oxo-6-deoxy-D-glucose; Validamycin A; 2-epi-5-epi-Valiolone; 2-epi-5-epi-Valiolone 7-phosphate; 5-epi-Valiolone 7-phosphate; 5-epi-Valiolone; 2-Keto-5-epi-valiolone; Valienone; Valienone 7-phosphate; Salbostatin; Cetoniacytone A; Validoxylamine A; alpha-D-Sedoheptulopyranose 7-phosphate; Acarbose 7IV-phosphate; 5-epi-Valiolol 7-phosphate; 1-epi-Valienol 7-phosphate; 1,7-Diphospho-1-epi-valienol; NDP-1-epi-valienol 7-phosphate; dTDP-acarviose-7-phosphate; 1-epi-Valienol 1-phosphate; NDP-1-epi-valienol; Salbostatin 6'-phosphate; Validamine 7-phosphate; Validone 7-phosphate; Validoxylamine A 7'-phosphate; 2-Amino-5-epi-valiolone; 2-Aminovalienone; Cetoniacytone B; Validamycin B; Valienol 1-phosphate; GDP-valienol; Valienol 7-phosphate

## Related pathways
- Pentose phosphate pathway; Amino sugar and nucleotide sugar metabolism
